A KEGG organism pathway
Organism: Pomacea canaliculata (golden apple snail) (Eukaryotes > Animals > other Protostomes > Mollusks)
Projected from a reference pathway through KEGG orthologs, so not all of it need apply to this organism.

Reaction sequence 1 (genes listed for only part of it)
(1) UDP-glucose <=> UDP-glucuronate. UDP-glucose + H2O + 2 NAD+ <=> UDP-glucuronate + 2 NADH + 2 H+ (R00286, EC 1.1.1.22). Catalysed by UDPglucose 6-dehydrogenase: 112559054.
(2) UDP-glucuronate <=> beta-D-Glucuronoside. UDP-glucuronate + ROH <=> UDP + beta-D-Glucuronoside (R01383, EC 2.4.1.17). Catalysed by glucuronosyltransferase: 112562471, 112576958, 112571694, 112569585, 112577342, 112575339, 112567634, 112567635, 112567637, 112567638, 112567639, 112567640, 112567642, 112567644, 112567645, 112567646, 112567647, 112567651, 112567652, 112567655, 112567658, 112573335, 112564439, 112564447, 112567643.
(3) beta-D-Glucuronoside => D-Glucuronate. H2O + beta-D-Glucuronoside <=> D-Glucuronate + Alcohol (R01478, EC 3.2.1.31). Catalysed by beta-glucuronidase: 112561259, 112561260, 112561261.
(4) D-Glucuronate <=> L-Gulonate. Reaction R01481. No gene is listed for this step.
(5) L-Gulonate <=> 3-Dehydro-L-gulonate. L-Gulonate + NAD+ <=> 3-Dehydro-L-gulonate + NADH + H+ (R02640, EC 1.1.1.45). Catalysed by L-gulonate 3-dehydrogenase: 112565739, 112566843, 112555792, 112566077.
(6) 3-Dehydro-L-gulonate <=> L-Xylulose. Reaction R01905. No gene is listed for this step.
(7) L-Xylulose <=> Xylitol. Xylitol + NADP+ <=> L-Xylulose + NADPH + H+ (R01904, EC 1.1.1.10). Catalysed by L-xylulose reductase: 112566520.
(8) Xylitol <=> D-Xylulose. Xylitol + NAD+ <=> D-Xylulose + NADH + H+ (R01896, EC 1.1.1.14). Catalysed by L-iditol 2-dehydrogenase: 112565843, 112557492, 112554463, 112554284, 112554285.
(9) D-Xylulose <=> D-Xylulose 5-phosphate. ATP + D-Xylulose <=> ADP + D-Xylulose 5-phosphate (R01639, EC 2.7.1.17). Catalysed by xylulokinase: 112556353.

Further reactions
  D-Glucose 1-phosphate => UDP-glucose. UTP + D-Glucose 1-phosphate <=> Diphosphate + UDP-glucose (R00289, EC 2.7.7.9). Catalysed by UTP--glucose-1-phosphate uridylyltransferase: 112571345.
  D-Xylose => D-Xylonolactone. D-Xylose + NADP+ <=> D-Xylonolactone + NADPH + H+ (R01430, EC 1.1.1.179). Catalysed by dihydrodiol dehydrogenase / D-xylose 1-dehydrogenase (NADP): 112559213, 112560362, 112560510.
  D-Xylose <=> D-Xylulose (R01432, EC 5.3.1.5). Catalysed by xylose isomerase: 112574261.
  D-Ribulose 5-phosphate <=> D-Xylulose 5-phosphate (R01529, EC 5.1.3.1). Catalysed by ribulose-phosphate 3-epimerase: 112557672.
  D-Ribulose <=> D-Ribulose 5-phosphate. ATP + D-Ribulose <=> ADP + D-Ribulose 5-phosphate (R01526, EC 2.7.1.47). Catalysed by D-ribulokinase: 112573462.
  D-Ribitol 5-phosphate <=> CDP-ribitol. CTP + D-Ribitol 5-phosphate <=> Diphosphate + CDP-ribitol (R02921, EC 2.7.7.40). Catalysed by D-ribitol-5-phosphate cytidylyltransferase: 112556523.

Name of this pathway: Pentose and glucuronate interconversions - Pomacea canaliculata (golden apple snail)
KEGG pathway pcan00040
Class: Metabolism > Carbohydrate metabolism
